Clusters of the STRING functional association network
Organism: Oryzias latipes

Mixed, incl. Proline-rich protein 15, and Apical constriction: H2LJI8_ORYLA, plekhh1, LOC101155829, LOC101164937, Ccdc178
VCB complex, and SKP1 component, POZ domain: lrr1, eloc, ELOB, vhl, cul2
Mostly uncharacterized, incl. Melanoregulin, and Protein FAM161A/B: LOC105356798, LOC101159745, LOC101170090, LOC101155212, H2M2W2_ORYLA, LOC101162006, Lrrc74a, AREL1, LOC101166035, Ier2, PCP4, LOC105358498, fam161b, LOC101163932, LOC101156879, LOC101157225
Mixed, incl. Melanoregulin, and Protein FAM161A/B: LOC101159745, LOC101155212, H2M2W2_ORYLA, Lrrc74a, AREL1, Ier2, PCP4, fam161b, LOC101163932, LOC101156879, LOC101157225
Mixed, incl. Melanoregulin, and Immediate early response: LOC101159745, H2M2W2_ORYLA, Ier2, PCP4, LOC101163932, LOC101156879
Mixed, incl. Protein FAM161A/B, and Metallo-peptidase family M12B Reprolysin-like: LOC101155212, Lrrc74a, AREL1, fam161b, LOC101157225
Mixed, incl. Saposin A-type domain, and IQ motif and SEC7 domain-containing protein, PH domain: LOC105356798, LOC101170090, LOC101162006, LOC101166035, LOC105358498
Mostly uncharacterized, incl. Putative transmembrane protein, and Nuclear protein 1-like: LOC101157000, tmem39a, LOC101160500, tmem131l, pcif1, LOC101172941, c18h11orf95, TMEM229A, LOC111948766, fam118b, tmem131, hmces, H2MR50_ORYLA, tmem39b, erich1, LOC101157219, nupr1b, ENSORLP00000027006, LOC101159083, ENSORLP00000029335, pxdc1, ENSORLP00000036010, ENSORLP00000036489, nat16, ELK3, txndc17
Mixed, incl. Putative transmembrane protein, and Transmembrane protein 131-like: LOC101157000, tmem39a, tmem131l, pcif1, LOC101172941, c18h11orf95, TMEM229A, LOC111948766, fam118b, tmem131, tmem39b, erich1, LOC101157219, pxdc1, ENSORLP00000036489, ELK3
Putative transmembrane protein, and Cajal body organization: tmem39a, c18h11orf95, fam118b, tmem39b, LOC101157219, ENSORLP00000036489
Mixed, incl. Putative ABC-transporter type IV, and FAR-17a/AIG1-like protein: LOC101157000, tmem131l, LOC101172941, TMEM229A, LOC111948766, ELK3
Mixed, incl. Nuclear protein 1-like, and Double-strand break repair via alternative nonhomologous end joining: hmces, H2MR50_ORYLA, nupr1b, ENSORLP00000027006, ENSORLP00000029335, txndc17
Mixed, incl. FAM177 family, and Phospholipase B: LOC101172560, H2L3B8_ORYLA, H2L3S7_ORYLA, LOC101160880, LOC101162874, H2LKA9_ORYLA, FAM53B, LOC101172523, LOC101158059, LOC101160271, LOC101172569, FAM135B, plbd1, cuedc1, LOC101162494, fam177a1, arl6ip6, LOC101167189, rftn2, LOC111946268, sphkap, ENSORLP00000031333, msmp, ENSORLP00000033793, plbd2, LOC101164849, LOC101160866, TENT5A
Mixed, incl. FAM177 family, and Phospholipase B: LOC101162874, LOC101172523, LOC101158059, LOC101160271, LOC101172569, FAM135B, plbd1, cuedc1, LOC101162494, fam177a1, arl6ip6, LOC101167189, rftn2, LOC111946268, sphkap, plbd2, LOC101160866, TENT5A
Mixed, incl. Phospholipase B, and Muscle cell projection: LOC101162874, LOC101172523, LOC101160271, plbd1, fam177a1, arl6ip6, LOC101167189, rftn2, LOC111946268, sphkap, plbd2
Phospholipase B, and Raftlin: LOC101162874, fam177a1, arl6ip6, rftn2, plbd2
FAM177 family, and Lipase-like: LOC101172569, FAM135B, cuedc1, LOC101162494, LOC101160866
Mixed, incl. Interferon-related developmental regulator, and Histone H3-di/monomethyl-lysine-36 demethylase activity: LOC101160235, fbxo9, LOC101171056, LOC101161646, ifrd1, ENSORLP00000031114, LOC101170466
Mixed, incl. Beta-microseminoprotein, and Family of FAM53: LOC101172560, H2L3B8_ORYLA, H2L3S7_ORYLA, LOC101160880, H2LKA9_ORYLA, FAM53B, ENSORLP00000031333, msmp, ENSORLP00000033793, LOC101164849
Beta-microseminoprotein, and Family of FAM53: LOC101172560, FAM53B, msmp, ENSORLP00000033793, LOC101164849
Zinc finger C2H2 superfamily: H2L3B8_ORYLA, H2L3S7_ORYLA, LOC101160880, H2LKA9_ORYLA, ENSORLP00000031333
Mixed, incl. Plasma membrane tubulation, and Dynamin family: LOC101158707, LOC101161718, H2L7T3_ORYLA, LOC101165059, elf2, EHD2, enpp4, LOC101165094, LOC101166565, LOC101167654, LOC101158774, LOC101155075, LOC101164611, LOC105355489, LOC101160240, CYTL1, OTOR, pacsin3, LOC101160952, fam167b, ENSORLP00000035979, ENSORLP00000037101, LOC101156570, tmcc2, pacsin1, paip2, LOC101158350, pacsin2
Mixed, incl. Plasma membrane tubulation, and Dynamin family: LOC101161718, H2L7T3_ORYLA, LOC101165059, EHD2, LOC101165094, LOC101167654, LOC101158774, LOC101155075, LOC101164611, LOC105355489, LOC101160240, CYTL1, pacsin3, LOC101160952, fam167b, ENSORLP00000037101, pacsin1, LOC101158350, pacsin2
Plasma membrane tubulation, and Dynamin family: LOC101165059, EHD2, LOC101165094, LOC101167654, LOC101158774, LOC101164611, LOC105355489, LOC101160240, pacsin3, pacsin1, LOC101158350, pacsin2
Positive regulation of dendrite development, and Domain of unknown function DUF5600: EHD2, LOC101165094, LOC101167654, LOC105355489, pacsin3, pacsin1, LOC101158350
Mixed, incl. FAM167, and Neurexophilin: LOC101161718, H2L7T3_ORYLA, LOC101155075, CYTL1, LOC101160952, fam167b, ENSORLP00000037101
Mixed, incl. Transcription factor Elf, N-terminal, and Sperm plasma membrane: LOC101158707, elf2, enpp4, LOC101166565, LOC101156570, tmcc2
Mixed, incl. Cytolysin/lectin, and RD3 protein: H2L4S9_ORYLA, LOC101171255, LOC101158591, LOC105354599, LOC101166756, LOC101155232, LOC101169541, LOC101154986, LOC101165734, LOC101165635, LOC101171157, cd302
Cytolysin/lectin: LOC105354599, LOC101155232, LOC101154986, LOC101165734, LOC101165635
Mixed, incl. Acetylation, and Fibronectin type II domain: H2L4S9_ORYLA, LOC101158591, LOC101166756, LOC101171157, cd302
Mostly uncharacterized, incl. Coiled-coil domain-containing protein 3, and PHLDB1/2/3, PH domain: pwwp2b, c6h11orf58, pcdh17, LOC101168554, c9h2orf68, tchp, Slitrk4, Dcbld2, phldb1, LOC101161051, ECHDC3, H2MRX4_ORYLA, H2MSU7_ORYLA, Tmem251, ppdpf, cdc123, ccdc3, ENSORLP00000029587, LOC101174513, LOC101167328, LOC101154798, clasrp, CDR2L, ENSORLP00000043685, ENSORLP00000045924
Mixed, incl. Coiled-coil domain-containing protein 3, and Differentiation and proliferation regulator: c6h11orf58, pcdh17, Slitrk4, LOC101161051, ECHDC3, H2MRX4_ORYLA, H2MSU7_ORYLA, ppdpf, cdc123, ccdc3, LOC101174513, LOC101167328, ENSORLP00000043685
Mixed, incl. Coiled-coil domain-containing protein 3, and Small acidic protein family: c6h11orf58, LOC101161051, ECHDC3, H2MRX4_ORYLA, cdc123
Mixed, incl. Differentiation and proliferation regulator, and Slitrk family: Slitrk4, ppdpf, LOC101174513, LOC101167328, ENSORLP00000043685
Mixed, incl. PHLDB1/2/3, PH domain, and Suppressor of white apricot: pwwp2b, LOC101168554, c9h2orf68, tchp, Dcbld2, phldb1, Tmem251, ENSORLP00000029587, LOC101154798, clasrp, CDR2L, ENSORLP00000045924
Mixed, incl. CFAP53/TCHP, and Negative regulation of histone H3-K9 acetylation: pwwp2b, LOC101168554, c9h2orf68, tchp, Tmem251
Mixed, incl. PHLDB1/2/3, PH domain, and Suppressor of white apricot: Dcbld2, phldb1, ENSORLP00000029587, LOC101154798, clasrp, ENSORLP00000045924
Mixed, incl. IQ motif and SEC7 domain-containing protein, PH domain, and Paraneoplastic encephalomyelitis antigen: H2L4Q8_ORYLA, LOC101157928, RBMS3, LOC101163571, TMEM236, LOC101164552, BBOF1, RBMS1, LOC101163033, LOC101174333, IQSEC1, LOC101174977, tlcd5, tmem170a, insyn1, iqsec2, LOC101174164, iqsec1, iqsec3
IQ motif and SEC7 domain-containing protein, PH domain, and Domain of unknown function (DUF4589): TMEM236, BBOF1, IQSEC1, insyn1, iqsec2, iqsec1, iqsec3
TLC domain-containing protein 5, and Paraneoplastic encephalomyelitis antigen: RBMS3, LOC101164552, LOC101174977, tlcd5, LOC101174164
